Carbapenem biosynthesis - Cupriavidus campinensis
KEGG pathway ccam00332
Organism: Cupriavidus campinensis (Prokaryotes > Bacteria > Betaproteobacteria > Cupriavidus)
Projected from a reference pathway through KEGG orthologs, so not all of it need apply to this organism.
Class: Metabolism > Biosynthesis of other secondary metabolites

Reactions
* L-Glutamate => L-Glutamyl 5-phosphate. ATP + L-Glutamate <=> ADP + L-Glutamyl 5-phosphate (R00239, EC 2.7.2.11). Catalysed by glutamate 5-kinase: proB (M5D45_14570).
* L-Glutamyl 5-phosphate => L-Glutamate 5-semialdehyde. L-Glutamate 5-semialdehyde + Orthophosphate + NADP+ <=> L-Glutamyl 5-phosphate + NADPH + H+ (R03313, EC 1.2.1.41). Catalysed by glutamate-5-semialdehyde dehydrogenase: M5D45_14220.
